Propanoyl-CoA degradation in Sarcophilus harrisii

Class: Metabolic intermediate metabolism. Proteins placed by automatic annotation (unreviewed entries).

Sub-pathway: succinyl-CoA from propanoyl-CoA
Step 1 of 3: propionyl-CoA carboxylase (EC 6.4.1.3). Genes: PCCA (G3WPI1)
  propanoyl-CoA + hydrogencarbonate + ATP = (S)-methylmalonyl-CoA + ADP + phosphate + H(+) [RHEA:23720]
  butanoyl-CoA + hydrogencarbonate + ATP = (2S)-ethylmalonyl-CoA + ADP + phosphate + H(+) [RHEA:59520]
